One subsystem of AGORA2 Nigerium massiliense SIT5, a genome-scale metabolic model of Nigerium massiliense SIT5, version 2.01: 4 reactions and 5 genes.
Reactions are grouped by the subsystem they have in other AGORA2 strains.

reaction | equation | compartment | EC | gene rule | PMID
5 carboxymethyl 2 hydroxymuconate delta isomerase | 5-Carboxymethyl-2-hydroxymuconate <-> 5-Carboxy-2-oxohept-3-enedioate | cytoplasm | 5.3.3.10 | BN1187_RS03770 | -
Arogenate dehydrogenase (NAD+) | L-Arogenate + NAD+ <-> CO2 + NADH + L-tyrosine | cytoplasm | 1.3.1.43 | BN1187_RS07765 | -
Arogenate dehydrogenase (NADP+) | L-Arogenate + NADP+ <-> CO2 + NADPH + L-tyrosine | cytoplasm | 1.3.1.78 | BN1187_RS07765 | -
Tyrosine Transaminase | 2-Oxoglutarate + L-tyrosine <-> 3-(4-hydroxyphenyl)pyruvate + L-glutamate | cytoplasm | 2.6.1.1, 2.6.1.5, 2.6.1.57, 2.6.1.9 | BN1187_RS08925 or (BN1187_RS08340 and BN1187_RS07280) | -

Subsystem: Tyrosine metabolism